Organism: Sphingomonas jatrophae. Proteins placed by automatic annotation (unreviewed entries).

Sub-pathway: L-glutamate and succinate from L-arginine
Step 2 of 5: N-succinylarginine dihydrolase (EC 3.5.3.23). Genes: astB (SAMN05192580_3391, A0A1I6M3F8)
  N(2)-succinyl-L-arginine + 2 H2O + 2 H(+) = N(2)-succinyl-L-ornithine + 2 NH4(+) + CO2 [RHEA:19533]

Pathway: L-arginine degradation via AST pathway (amino-acid degradation) in Sphingomonas jatrophae.
